Organism: Brachypodium distachyon
Source: BrachypodiumCyc table of 20230103 (computationally predicted pathway/genome database)

Reaction steps:
1. prenyl diphosphate + an adenosine37 in tRNA => N6-(3-methylbut-2-en-1-yl)-adenosine37 in tRNA + diphosphate (EC 2.5.1.75)
   enzyme: tRNA dimethylallyltransferase, encoded by Bradi1g29491, Bradi1g70200
2. N6-(3-methylbut-2-en-1-yl)-adenosine37 in tRNA + dioxygen + a reduced two electron carrier => cis-hydroxy-prenyl-tRNA + H2O + an oxidized electron carrier
   no enzyme is linked to this step in the database
3. cis-hydroxy-prenyl-tRNA => cis-zeatin riboside monophosphate
   no enzyme is linked to this step in the database
4. cis-zeatin riboside monophosphate + H2O => cis-zeatin riboside + phosphate
   no enzyme is linked to this step in the database
5. cis-zeatin riboside + H2O => D-ribofuranose + cis-zeatin
   no enzyme is linked to this step in the database

Genes (2): Bradi1g29491, Bradi1g70200

This is the pathway cis-zeatin biosynthesis

Identifier: PWY-2781
Synonyms: cis-cytokinins biosynthesis; tRNA-dependent cytokinin biosynthesis
Pathway class: Cytokinin Biosynthesis
Linked pathways: cis-zeatin -> cytokinin-O-glucosides biosynthesis; prenyl diphosphate -> mevalonate pathway I (eukaryotes and bacteria)
Evidence in the reference record: experimental
References: PMID 14726522, 11999372

Summary (from the reference record of this pathway):
General Information: cytokinins have profound physiological roles in plants, e.g. promotion of cell division, release of lateral buds from apical dominance, and delay of senescence. The biological activity of cytokinins have long been studied. However, the uncertainty persists as to how different classes of cytokinins play different roles in plant development. The main form of cytokinin in plant cytoplasmic prenylated-tRNAs is cis-zeatin. Although cis-zeatins can sometimes be found in plants in the tRNA-free form [PMID 12228609], and even be the predominant form of cytokinins in the species Cicer arietinum [PMID 9701607], the physiological relevance of cis-hydroxylated cytokinins remains unclear. Indeed, in plants, it has been shown that cis-cytokinins have only low activity. The most biologically-relevant cytokinins have a trans-hydroxylated N6 side-chain. With the uncovered existence of a zeatin cis-trans isomerase [PMID 12231873] came the postulate that cis-type cytokinins could contribute to the synthesis of trans-type cytokinins. This possibility is however thought to be improbable [PMID 14726522]. In Arabidopsis thaliana the trans-type cytokinins are synthesized in plastids from DMAPP precursors originating from the plastidic methylerythritol (MEP) pathway (see trans-zeatin biosynthesis), conversely the cis-type cytokinins are synthesized through prenylation of tRNA molecules in the cytosol using DMAPP precursors originating from the cytosolic mevalonate (MVA) pathway. Key Notes on the Enzymes: so far only one enzyme has been characterized for the tRNA-dependent cytokinin biosynthesis in Arabidopsis. The tRNA isopentenyltransferase activity of the enzyme encoded by IPT2 was demonstrated by heterologous expression of the gene in yeast [PMID 11999372]. To date no enzyme able to catalyze the stereo-specific hydroxylation of the isoprene side chain has been found and it is not known whether this hydroxylation step occurs after pentenylation of the tRNA adenine using DMAPP as a substrate or whether an hydroxylated analogue of DMAPP could give cis-zeatin-tRNA directly [PMID 11999372].
